Phospholipid biosynthesis in Actibacterium EMB200-NS6

Genome GCF_001305615.1 (Alphaproteobacteria); 5 of 8 orthologous groups present.

- PlsC, 1-acyl-sn-glycerol-3-phosphate acyltransferase (COG0204; EC 2.3.1.51): TQ29_RS09460 (WP_054538947.1, 273 aa), TQ29_RS15155 (WP_054539839.1, 244 aa)
- CdsA, CDP-diglyceride synthetase (COG0575; EC 2.7.7.41): TQ29_RS08535 (WP_054538804.1, 263 aa)
- PgsA, Phosphatidylglycerophosphate synthase (COG0558; EC 2.7.8.5): TQ29_RS13335 (WP_054539561.1, 204 aa), TQ29_RS15405 (WP_054539876.1, 224 aa)
- PgpA, Phosphatidylglycerophosphatase A (COG1267; EC 3.1.3.27): TQ29_RS09010 (WP_054538870.1, 164 aa)
- PgpB, Membrane-associated phospholipid phosphatase (COG0671; EC 3.1.3.27): TQ29_RS15390 (WP_054539875.1, 286 aa)
Not found in this genome: PlsB (COG2937), Cls (COG1502), Psd (COG0688)
